L-arginine biosynthesis in Corynebacterium phoceense

Class: Amino-acid biosynthesis. Proteins placed by automatic annotation (unreviewed entries).

Sub-pathway: N(2)-acetyl-L-ornithine from L-glutamate
Step 1 of 4: amino-acid N-acetyltransferase (EC 2.3.1.1); glutamate N-acetyltransferase (EC 2.3.1.35). Genes: argJ (EJK80_08620, A0A540R656)
  L-glutamate + acetyl-CoA = N-acetyl-L-glutamate + CoA + H(+) [RHEA:24292]
  N(2)-acetyl-L-ornithine + L-glutamate = N-acetyl-L-glutamate + L-ornithine [RHEA:15349]
Step 2 of 4: acetylglutamate kinase (EC 2.7.2.8). Genes: argB (EJK80_08625, A0A540R692)
  N-acetyl-L-glutamate + ATP = N-acetyl-L-glutamyl 5-phosphate + ADP [RHEA:14629]
Step 3 of 4: N-acetyl-gamma-glutamyl-phosphate reductase (EC 1.2.1.38). Genes: argC (EJK80_08615, A0A540R702)
  N-acetyl-L-glutamate 5-semialdehyde + phosphate + NADP(+) = N-acetyl-L-glutamyl 5-phosphate + NADPH + H(+) [RHEA:21588]
Step 4 of 4: acetylornithine transaminase (EC 2.6.1.11). Genes: argD (EJK80_08630, A0A540R6F5)
  N(2)-acetyl-L-ornithine + 2-oxoglutarate = N-acetyl-L-glutamate 5-semialdehyde + L-glutamate [RHEA:18049]

Sub-pathway: carbamoyl phosphate from bicarbonate
Step 1 of 1: carbamoyl-phosphate synthase (glutamine-hydrolyzing) (EC 6.3.5.5). Genes: carA (EJK80_07700, A0A540R6U7)
  hydrogencarbonate + L-glutamine + 2 ATP + H2O = carbamoyl phosphate + L-glutamate + 2 ADP + phosphate + 2 H(+) [RHEA:18633]
  L-glutamine + H2O = L-glutamate + NH4(+) [RHEA:15889]
Step 1 of 1: carbamoyl-phosphate synthase (glutamine-hydrolyzing) (EC 6.3.5.5); carbamoyl-phosphate synthase (ammonia) (EC 6.3.4.16). Genes: carB (EJK80_07705, A0A540R6P9)
  hydrogencarbonate + L-glutamine + 2 ATP + H2O = carbamoyl phosphate + L-glutamate + 2 ADP + phosphate + 2 H(+) [RHEA:18633]
  hydrogencarbonate + NH4(+) + 2 ATP = carbamoyl phosphate + 2 ADP + phosphate + 2 H(+) [RHEA:18029]

Sub-pathway: L-arginine from L-ornithine and carbamoyl phosphate
Step 2 of 3: argininosuccinate synthase (EC 6.3.4.5). Genes: argG (EJK80_08645, A0A540R665)
  L-citrulline + L-aspartate + ATP = 2-(N(omega)-L-arginino)succinate + AMP + diphosphate + H(+) [RHEA:10932]
Step 3 of 3: argininosuccinate lyase (EC 4.3.2.1). Genes: argH (EJK80_08650, A0A540R663)
  2-(N(omega)-L-arginino)succinate = fumarate + L-arginine [RHEA:24020]

Not placed at a step:
Other members. Genes: argR (EJK80_08640, A0A540R662)
